7,8-dihydroneopterin triphosphate biosynthesis in Sanguibacter keddieii DSM 10542

Class: Cofactor biosynthesis. Proteins placed by automatic annotation (unreviewed entries).

Sub-pathway: 7,8-dihydroneopterin triphosphate from GTP
Step 1 of 1: GTP cyclohydrolase I (EC 3.5.4.16). Genes: folE (Sked_32080, D1BDA0)
  GTP + H2O = 7,8-dihydroneopterin 3'-triphosphate + formate + H(+) [RHEA:17473]
